Valine, leucine and isoleucine biosynthesis - Lactococcus petauri
KEGG pathway lpet00290
Organism: Lactococcus petauri (Prokaryotes > Bacteria > Bacilli > Lactococcus)
Projected from a reference pathway through KEGG orthologs, so not all of it need apply to this organism.
Only part of this genome's gene assignments is listed here.
Class: Metabolism > Amino acid metabolism

## Reactions
Pyruvate => (S)-2-Acetolactate. (S)-2-Acetolactate + CO2 <=> 2 Pyruvate (R00226, EC 2.2.1.6). Catalysed by acetolactate synthase I/II/III large subunit: alsS (lgb_01091).
3-Methyl-2-oxobutanoic acid => L-Valine. L-Valine + 2-Oxoglutarate <=> 3-Methyl-2-oxobutanoic acid + L-Glutamate (R01214, EC 2.6.1.42). Catalysed by branched-chain amino acid aminotransferase: ilvE (lgb_01141).
2-Oxobutanoate => (S)-2-Aceto-2-hydroxybutanoate. Pyruvate + 2-Oxobutanoate <=> (S)-2-Aceto-2-hydroxybutanoate + CO2 (R08648, EC 2.2.1.6). Catalysed by acetolactate synthase I/II/III large subunit: alsS.
(S)-3-Methyl-2-oxopentanoic acid => L-Isoleucine. L-Isoleucine + 2-Oxoglutarate <=> (S)-3-Methyl-2-oxopentanoic acid + L-Glutamate (R02199, EC 2.6.1.42). Catalysed by branched-chain amino acid aminotransferase: ilvE.
L-Threonine => 2-Oxobutanoate. L-Threonine <=> 2-Oxobutanoate + Ammonia (R00996, EC 4.3.1.19). Catalysed by threonine dehydratase: tdcB (lgb_01859).
L-Leucine <=> 4-Methyl-2-oxopentanoate. L-Leucine + 2-Oxoglutarate <=> 4-Methyl-2-oxopentanoate + L-Glutamate (R01090, EC 2.6.1.42). Catalysed by branched-chain amino acid aminotransferase: ilvE.
